Organism: Candidatus Nanopelagicus abundans. Proteins placed by automatic annotation (unreviewed entries).

Sub-pathway: L-seryl-tRNA(Sec) from L-serine and tRNA(Sec)
Step 1 of 1: serine--tRNA ligase (EC 6.1.1.11). Genes: serS (B1sIIB91_05785, A0A249L5L1)
  tRNA(Sec) + L-serine + ATP = L-seryl-tRNA(Sec) + AMP + diphosphate + H(+) [RHEA:42580]
  tRNA(Ser) + L-serine + ATP = L-seryl-tRNA(Ser) + AMP + diphosphate + H(+) [RHEA:12292]

Pathway: selenocysteinyl-tRNA(Sec) biosynthesis (aminoacyl-trna biosynthesis) in Candidatus Nanopelagicus abundans.
